Organism: Sinomonas humi. Proteins placed by automatic annotation (unreviewed entries).

Sub-pathway: D-glyceraldehyde 3-phosphate and beta-D-fructose 6-phosphate from D-ribose 5-phosphate and D-xylulose 5-phosphate (non-oxidative stage)
Step 2 of 3: transaldolase (EC 2.2.1.2). Genes: tal (LK10_01965, A0A0B2ATA8)
  D-sedoheptulose 7-phosphate + D-glyceraldehyde 3-phosphate = D-erythrose 4-phosphate + beta-D-fructose 6-phosphate [RHEA:17053]

Sub-pathway: D-ribulose 5-phosphate from D-glucose 6-phosphate (oxidative stage)
Step 1 of 3: glucose-6-phosphate dehydrogenase (NADP(+)) (EC 1.1.1.49); glucose-6-phosphate dehydrogenase [NAD(P)(+)] (EC 1.1.1.363). Genes: zwf (LK10_01955, A0A0B2ANG9)
  D-glucose 6-phosphate + NADP(+) = 6-phospho-D-glucono-1,5-lactone + NADPH + H(+) [RHEA:15841]
Step 2 of 3: 6-phosphogluconolactonase (EC 3.1.1.31). Genes: pgl (LK10_01945, A0A0B2ATK2)
  6-phospho-D-glucono-1,5-lactone + H2O = 6-phospho-D-gluconate + H(+) [RHEA:12556]
Step 3 of 3: phosphogluconate dehydrogenase (NADP(+)-dependent, decarboxylating) (EC 1.1.1.44). Genes: LK10_19775 (A0A0B2AA52)
  6-phospho-D-gluconate + NADP(+) = D-ribulose 5-phosphate + CO2 + NADPH [RHEA:10116]

Pathway: pentose phosphate pathway (carbohydrate degradation) in Sinomonas humi.
